Arginine and proline metabolism in unclassified Alistipes (metagenomic species pangenome msp_1209)
Subsystem of Gut microbiome atlas model msp_1209, a genome-scale metabolic model of unclassified Alistipes (metagenomic species pangenome msp_1209). It holds 11 reactions.
The model file names no subsystems; reactions are grouped by the subsystem or pathway that their identifiers have in BiGG, VMH, KEGG or MetaCyc, so a group may be only a fragment of its pathway.

- L-Arginine + H+ → CO2 + Agmatine in the cytosol. L-Arginine carboxy-lyase (EC 4.1.1.19), no gene assigned.
- H2O + Agmatine → NH3 + N-Carbamoylputrescine in the cytosol. Agmatine iminohydrolase (EC 3.5.3.12), no gene assigned.
- H2O + 2 H+ + N-Carbamoylputrescine → CO2 + NH3 + Putrescine in the cytosol. N-Carbamoylputrescine amidohydrolase (EC 3.5.1.53), no gene assigned.
- 2-Oxoglutarate + Putrescine ⇌ L-Glutamate + 4-Aminobutanal in the cytosol. putrescine:2-oxoglutarate aminotransferase (EC 2.6.1.29, 2.6.1.82), no gene assigned.
- H2O + NADP + 4-Aminobutanal → NADPH + 2 H+ + GABA in the cytosol. 4-Aminobutyraldehyde:NAD+ oxidoreductase (EC 1.2.1.3), no gene assigned.
- H2O + Homocarnosine ⇌ L-Histidine + GABA in the cytosol. alpha-Aminobutyryl histidine hydrolase (EC 3.4.13.3), no gene assigned.
- H2O + NAD + 4-Aminobutanal → NADH + 2 H+ + GABA in the cytosol. 4-aminobutanal:NAD+ 1-oxidoreductase (EC 1.2.1.19, 1.2.1.3), no gene assigned.
- ATP + H+ + N-Acetyl-L-glutamate ⇌ ADP + n-acetylglutamyl-phosphate in the cytosol. ATP:N-acetyl-L-glutamate 5-phosphotransferase (EC 2.7.2.8), no gene assigned.
- NADP + Phosphate + 2-Acetamido-5-oxopentanoate ⇌ NADPH + n-acetylglutamyl-phosphate in the cytosol. N-Acetyl-L-glutamate-5-semialdehyde:NADP+ 5-oxidoreductase (EC 1.2.1.38), no gene assigned.
- H2O + NAD + N4-Acetylaminobutanal → NADH + 2 H+ + 4-Acetamidobutanoate in the cytosol. N4-Acetylaminobutanal:NAD+ oxidoreductase (EC 1.2.1.3), no gene assigned.
- Carbamoylphosphate + N2-Succinyl-L-ornithine ⇌ Phosphate + N-Succinyl-L-citrulline in the cytosol. carbamoyl-phosphate:N2-succinyl-L-ornithine carbamoyltransferase (EC 2.1.3.11), no gene assigned.